Pathway: Geraniol degradation - Escherichia marmotae
KEGG pathway ema00281
Organism: Escherichia marmotae (Prokaryotes > Bacteria > Enterobacteria > Escherichia)
The steps and any description are KEGG's general ones. This genome's genes are matched to them by orthology.
Class: Metabolism > Metabolism of terpenoids and polyketides

Reactions
  7-Methyl-3-oxo-6-octenoyl-CoA => 5-Methylhex-4-enoyl-CoA. 7-Methyl-3-oxo-6-octenoyl-CoA + CoA <=> 5-Methylhex-4-enoyl-CoA + Acetyl-CoA (R08091, EC 2.3.1.16). Catalysed by acetyl-CoA acyltransferase: fadA (C1192_16290), fadI (C1192_00070).
  (2E)-5-Methylhexa-2,4-dienoyl-CoA => 3-Hydroxy-5-methylhex-4-enoyl-CoA. (2E)-5-Methylhexa-2,4-dienoyl-CoA + H2O <=> 3-Hydroxy-5-methylhex-4-enoyl-CoA (R08093, EC 4.2.1.17). Catalysed by 3-hydroxyacyl-CoA dehydrogenase / enoyl-CoA hydratase / 3-hydroxybutyryl-CoA epimerase: fadJ (C1192_00075); 3-hydroxyacyl-CoA dehydrogenase / enoyl-CoA hydratase / 3-hydroxybutyryl-CoA epimerase / enoyl-CoA isomerase: fadB (C1192_16285).
  3-Hydroxy-5-methylhex-4-enoyl-CoA => 5-Methyl-3-oxo-4-hexenoyl-CoA. 3-Hydroxy-5-methylhex-4-enoyl-CoA + NAD+ <=> 5-Methyl-3-oxo-4-hexenoyl-CoA + NADH + H+ (R08094, EC 1.1.1.35). Catalysed by 3-hydroxyacyl-CoA dehydrogenase / enoyl-CoA hydratase / 3-hydroxybutyryl-CoA epimerase: fadJ; 3-hydroxyacyl-CoA dehydrogenase / enoyl-CoA hydratase / 3-hydroxybutyryl-CoA epimerase / enoyl-CoA isomerase: fadB.
  5-Methyl-3-oxo-4-hexenoyl-CoA => 3-Methylcrotonyl-CoA. 5-Methyl-3-oxo-4-hexenoyl-CoA + CoA <=> 3-Methylcrotonyl-CoA + Acetyl-CoA (R08095, EC 2.3.1.16). Catalysed by acetyl-CoA acyltransferase: fadA, fadI.
